Pyruvate metabolism in Halomonas elongata HEK1
Subsystem of EMBL GEMs Halomonas elongata HEK1, a genome-scale metabolic model of Halomonas elongata HEK1. It holds 5 reactions and 8 genes.
The model file names no subsystems; reactions are grouped by the subsystem or pathway that their identifiers have in BiGG, VMH, KEGG or MetaCyc, so a group may be only a fragment of its pathway.

1. Aldose reductase (acetol)
   Acetol + H+ + NADPH → (S)-Propane-1,2-diol + NADP+  (cytosol)
   Genes: WP_065241070.1

2. D-Lactaldehyde NAD+ oxidoreductase (glutathione-formylating)
   Reduced glutathione + D-Lactaldehyde + NAD+ ⇌ H+ + (R)-S-Lactoylglutathione + NADH  (cytosol)
   Genes: WP_065241450.1

3. Oxaloacetate decarboxylase, EC 4.1.1.3
   H+ + Oxaloacetate → CO2 + Pyruvate  (cytosol)
   Genes: WP_013333492.1 and WP_065241546.1 and WP_065241547.1

4. Alcohol dehydrogenase  reverse rxn  acetaldehyde   ethanol, EC 1.1.1.71
   Acetaldehyde + H+ + NADH → Ethanol + NAD+  (cytosol)
   Genes: WP_065240482.1 or WP_065241016.1

5. Alcohol dehydrogenase (ethanol), EC 1.1.1.71
   Ethanol + NAD+ ⇌ Acetaldehyde + H+ + NADH  (cytosol)
   Genes: WP_065240482.1 or WP_065241016.1 or WP_065241126.1 or WP_065241450.1

Genes: WP_065240482.1, WP_065241016.1, WP_065241126.1, WP_065241450.1, WP_065241070.1, WP_013333492.1, WP_065241546.1, WP_065241547.1